Organism: Candidatus Chryseopegocella kryptomonas. Proteins placed by automatic annotation (unreviewed entries).

Sub-pathway: L-leucine from 3-methyl-2-oxobutanoate
Step 4 of 4: branched-chain-amino-acid transaminase (EC 2.6.1.42). Genes: ilvE (JGI23_01828, A0A0P1P2J0)
  L-leucine + 2-oxoglutarate = 4-methyl-2-oxopentanoate + L-glutamate [RHEA:18321]
  L-valine + 2-oxoglutarate = 3-methyl-2-oxobutanoate + L-glutamate [RHEA:24813]
  L-isoleucine + 2-oxoglutarate = (S)-3-methyl-2-oxopentanoate + L-glutamate [RHEA:24801]

Pathway: L-leucine biosynthesis (amino-acid biosynthesis) in Candidatus Chryseopegocella kryptomonas.
